Phenylacetate degradation in Flexistipes sinusarabici DSM 4947

Class: Aromatic compound metabolism. Proteins placed by automatic annotation (unreviewed entries).

Member: phenylacetate--CoA ligase (EC 6.2.1.30). Genes: Flexsi_1191 (F8E6K9), Flexsi_1199 (F8E6L7)
  2-phenylacetate + ATP + CoA = phenylacetyl-CoA + AMP + diphosphate [RHEA:20956]
